EMBL GEMs Bacillus akibai JCM 9157: Fatty Acid Degradation
Organism: Bacillus akibai JCM 9157
3 reactions and 6 genes.
The model file names no subsystems; reactions are grouped by the subsystem or pathway that their identifiers have in BiGG, VMH, KEGG or MetaCyc, so a group may be only a fragment of its pathway.

1. Acyl-CoA dehydrogenase (butanoyl-CoA), EC 1.3.99.2
   Crotonoyl-CoA + H+ + Nicotinamide adenine dinucleotide - reduced -> Butanoyl-CoA + Nicotinamide adenine dinucleotide  (cytosol)
   Genes: WP_035661091.1 or WP_035661421.1 or WP_035661942.1 or WP_035665146.1 or WP_035667082.1

2. Acyl-CoA dehydrogenase (hexanoyl-CoA), EC 1.3.1.44
   H+ + Trans-Hex-2-enoyl-CoA + Nicotinamide adenine dinucleotide - reduced -> Hexanoyl-CoA (n-C6:0CoA) + Nicotinamide adenine dinucleotide  (cytosol)
   Genes: WP_035661421.1 or WP_035661942.1 or WP_035667082.1

3. Fatty acid  CoA ligase  tetradecanoate
   ATP + Coenzyme A + Tetradecanoate (n-C14:0) -> AMP + Diphosphate + Tetradecanoyl-CoA (n-C14:0CoA)  (cytosol)
   Genes: WP_035664004.1

Genes: WP_035661091.1, WP_035661421.1, WP_035661942.1, WP_035665146.1, WP_035667082.1, WP_035664004.1